Organism: Zostera marina
Source: MapMan bin assignment (PLAZA 5.0)

Genes assigned to this bin (3):
- Zosma06g03280
- Zosma01g09160
- Zosma03g25670

MapMan bin: Phytohormone action > signalling peptides > CRP (cysteine-rich-peptide) category > EPF/EPFL-peptide activity > ERF-peptide receptor (ER)
Identifier: 11.10.2.3.2
Parent bin: Phytohormone action > signalling peptides > CRP (cysteine-rich-peptide) category > EPF/EPFL-peptide activity
